Organism: Acidianus brierleyi. Proteins placed by automatic annotation (unreviewed entries).

Sub-pathway: chorismate from D-erythrose 4-phosphate and phosphoenolpyruvate
Step 2 of 7: 3-dehydroquinate synthase (EC 4.2.3.4). Genes: aroB (DFR85_09810, A0A2U9IFR0)
  7-phospho-2-dehydro-3-deoxy-D-arabino-heptonate = 3-dehydroquinate + phosphate [RHEA:21968]
Step 3 of 7: 3-dehydroquinate dehydratase (EC 4.2.1.10). Genes: aroD (DFR85_09785, A0A2U9IFW5)
  3-dehydroquinate = 3-dehydroshikimate + H2O [RHEA:21096]
Step 4 of 7: shikimate dehydrogenase (NADP(+)) (EC 1.1.1.25). Genes: aroE (DFR85_09805, A0A2U9IFM2)
  shikimate + NADP(+) = 3-dehydroshikimate + NADPH + H(+) [RHEA:17737]
Step 5 of 7: shikimate kinase (EC 2.7.1.71). Genes: aroK (DFR85_09795, A0A2U9IFS7)
  shikimate + ATP = 3-phosphoshikimate + ADP + H(+) [RHEA:13121]
Step 6 of 7: 3-phosphoshikimate 1-carboxyvinyltransferase (EC 2.5.1.19). Genes: DFR85_09790 (A0A2U9IIW3)
  3-phosphoshikimate + phosphoenolpyruvate = 5-O-(1-carboxyvinyl)-3-phosphoshikimate + phosphate [RHEA:21256]
Step 7 of 7: chorismate synthase (EC 4.2.3.5). Genes: aroC (DFR85_09800, A0A2U9IFM8)
  5-O-(1-carboxyvinyl)-3-phosphoshikimate = chorismate + phosphate [RHEA:21020]

Pathway: chorismate biosynthesis (metabolic intermediate biosynthesis) in Acidianus brierleyi.
